One subsystem of ecYeastGEM_batch (ecModels, model), a genome-scale metabolic model of Saccharomyces cerevisiae S288C: 53 reactions and 8 genes.

1. peroxisomal acyl-CoA thioesterase (No1)
   decanoyl-CoA [peroxisome] + H2O [peroxisome] + 3.1214e-06 prot_P41903 [cytoplasm] => CoA [peroxisome] + decanoate [peroxisome] + H+ [peroxisome]
   Genes: TES1 [YJR019C]

2. peroxisomal acyl-CoA thioesterase (No1)
   H2O [peroxisome] + lauroyl-CoA [peroxisome] + 2.7421e-05 prot_P41903 [cytoplasm] => CoA [peroxisome] + H+ [peroxisome] + laurate [peroxisome]
   Genes: TES1 [YJR019C]

3. peroxisomal acyl-CoA thioesterase (No1)
   H2O [peroxisome] + palmitoyl-CoA [peroxisome] + 0.0075075 prot_P41903 [cytoplasm] => CoA [peroxisome] + H+ [peroxisome] + palmitate [peroxisome]
   Genes: TES1 [YJR019C]

4. peroxisomal acyl-CoA thioesterase (No1)
   H2O [peroxisome] + myristoyl-CoA [peroxisome] + 3.1214e-06 prot_P41903 [cytoplasm] => CoA [peroxisome] + H+ [peroxisome] + myristate [peroxisome]
   Genes: TES1 [YJR019C]

5. peroxisomal acyl-CoA thioesterase (No1)
   H2O [peroxisome] + stearoyl-CoA [peroxisome] + 0.01462 prot_P41903 [cytoplasm] => CoA [peroxisome] + H+ [peroxisome] + stearate [peroxisome]
   Genes: TES1 [YJR019C]

6. peroxisomal acyl-CoA thioesterase (No1)
   H2O [peroxisome] + octanoyl-CoA [peroxisome] + 3.1214e-06 prot_P41903 [cytoplasm] => CoA [peroxisome] + H+ [peroxisome] + octanoate [peroxisome]
   Genes: TES1 [YJR019C]

7. enoyl-ACP reductase (butanoyl-ACP) (No1)
   H+ [mitochondrion] + NADPH [mitochondrion] + trans-but-2-enoyl-ACP [mitochondrion] + 0.0064599 prot_P38071 [cytoplasm] => NADP(+) [mitochondrion] + butanoyl-ACP [mitochondrion]
   Genes: ETR1 [YBR026C]

8. enoyl-ACP reductase (hexanoyl-ACP) (No1)
   H+ [mitochondrion] + NADPH [mitochondrion] + trans-hex-2-enoyl-ACP [mitochondrion] + 0.0064599 prot_P38071 [cytoplasm] => NADP(+) [mitochondrion] + hexanoyl-ACP [mitochondrion]
   Genes: ETR1 [YBR026C]

9. enoyl-ACP reductase (octanoyl-ACP) (No1)
   H+ [mitochondrion] + NADPH [mitochondrion] + trans-oct-2-enoyl-ACP [mitochondrion] + 0.0064599 prot_P38071 [cytoplasm] => NADP(+) [mitochondrion] + octanoyl-ACP [mitochondrion]
   Genes: ETR1 [YBR026C]

10. elongase I (3-oxotetradecanoyl-CoA) (No1)
   lauroyl-CoA [endoplasmic reticulum membrane] + malonyl-CoA [endoplasmic reticulum membrane] + H+ [endoplasmic reticulum membrane] + 0.00010288 prot_P39540 [cytoplasm] => CO2 [endoplasmic reticulum membrane] + CoA [endoplasmic reticulum membrane] + 3-oxotetradecanoyl-CoA [endoplasmic reticulum membrane]
   Genes: ELO1 [YJL196C]

11. B-ketoacyl-CoA reductase ((S)-3-hydroxytetradecanoyl-CoA) (No1)
   H+ [endoplasmic reticulum membrane] + 3-oxotetradecanoyl-CoA [endoplasmic reticulum membrane] + NADPH [endoplasmic reticulum membrane] + 2.3641e-06 prot_P38286 [cytoplasm] => NADP(+) [endoplasmic reticulum membrane] + (S)-3-hydroxytetradecanoyl-CoA [endoplasmic reticulum membrane]
   Genes: IFA38 [YBR159W]

12. B-hydroxyacyl-CoA dehydratase (trans-tetradec-2-enoyl-CoA) (No1)
   (S)-3-hydroxytetradecanoyl-CoA [endoplasmic reticulum membrane] + 2.9551e-10 prot_P40857 [cytoplasm] => H2O [endoplasmic reticulum membrane] + trans-tetradec-2-enoyl-CoA [endoplasmic reticulum membrane]
   Genes: PHS1 [YJL097W]

13. trans-2-enoyl-CoA reductase (n-C14:0CoA) (No1)
   H+ [endoplasmic reticulum membrane] + NADPH [endoplasmic reticulum membrane] + trans-tetradec-2-enoyl-CoA [endoplasmic reticulum membrane] + 0.0064599 prot_Q99190 [cytoplasm] => myristoyl-CoA [endoplasmic reticulum membrane] + NADP(+) [endoplasmic reticulum membrane]
   Genes: TSC13 [YDL015C]

14. elongase I (3-oxopalmitoyl-CoA) (No1)
   malonyl-CoA [endoplasmic reticulum membrane] + H+ [endoplasmic reticulum membrane] + myristoyl-CoA [endoplasmic reticulum membrane] + 2.0129e-05 prot_P39540 [cytoplasm] => CO2 [endoplasmic reticulum membrane] + CoA [endoplasmic reticulum membrane] + 3-oxopalmitoyl-CoA [endoplasmic reticulum membrane]
   Genes: ELO1 [YJL196C]

15. B-ketoacyl-CoA reductase ((S)-3-hydroxypalmitoyl-CoA) (No1)
   H+ [endoplasmic reticulum membrane] + 3-oxopalmitoyl-CoA [endoplasmic reticulum membrane] + NADPH [endoplasmic reticulum membrane] + 2.3641e-06 prot_P38286 [cytoplasm] => NADP(+) [endoplasmic reticulum membrane] + (S)-3-hydroxypalmitoyl-CoA [endoplasmic reticulum membrane]
   Genes: IFA38 [YBR159W]

16. B-hydroxyacyl-CoA dehydratase (trans-hexadec-2-enoyl-CoA) (No1)
   (S)-3-hydroxypalmitoyl-CoA [endoplasmic reticulum membrane] + 2.9551e-10 prot_P40857 [cytoplasm] => H2O [endoplasmic reticulum membrane] + trans-hexadec-2-enoyl-CoA [endoplasmic reticulum membrane]
   Genes: PHS1 [YJL097W]

17. trans-2-enoyl-CoA reductase (n-C16:0CoA) (No1)
   H+ [endoplasmic reticulum membrane] + NADPH [endoplasmic reticulum membrane] + trans-hexadec-2-enoyl-CoA [endoplasmic reticulum membrane] + 0.0064599 prot_Q99190 [cytoplasm] => palmitoyl-CoA [endoplasmic reticulum membrane] + NADP(+) [endoplasmic reticulum membrane]
   Genes: TSC13 [YDL015C]

18. elongase II (3-oxooctadecanoyl-CoA) (No1)
   malonyl-CoA [endoplasmic reticulum membrane] + H+ [endoplasmic reticulum membrane] + palmitoyl-CoA [endoplasmic reticulum membrane] + 0.00010288 prot_P25358 [cytoplasm] => CO2 [endoplasmic reticulum membrane] + CoA [endoplasmic reticulum membrane] + 3-oxooctadecanoyl-CoA [endoplasmic reticulum membrane]
   Genes: ELO2 [YCR034W]

19. B-ketoacyl-CoA reductase (3-hydroxyoctadecanoyl-CoA) (No1)
   H+ [endoplasmic reticulum membrane] + 3-oxooctadecanoyl-CoA [endoplasmic reticulum membrane] + NADPH [endoplasmic reticulum membrane] + 2.3641e-06 prot_P38286 [cytoplasm] => NADP(+) [endoplasmic reticulum membrane] + 3-hydroxyoctadecanoyl-CoA [endoplasmic reticulum membrane]
   Genes: IFA38 [YBR159W]

20. B-hydroxyacyl-CoA dehydratase (trans-octadec-2-enoyl-CoA) (No1)
   3-hydroxyoctadecanoyl-CoA [endoplasmic reticulum membrane] + 2.9551e-10 prot_P40857 [cytoplasm] => H2O [endoplasmic reticulum membrane] + trans-octadec-2-enoyl-CoA [endoplasmic reticulum membrane]
   Genes: PHS1 [YJL097W]

21. trans-2-enoyl-CoA reductase (n-C18:0CoA) (No1)
   H+ [endoplasmic reticulum membrane] + NADPH [endoplasmic reticulum membrane] + trans-octadec-2-enoyl-CoA [endoplasmic reticulum membrane] + 0.0064599 prot_Q99190 [cytoplasm] => stearoyl-CoA [endoplasmic reticulum membrane] + NADP(+) [endoplasmic reticulum membrane]
   Genes: TSC13 [YDL015C]

22. elongase II or III (3-oxoicosanoyl-CoA) (arm)
   malonyl-CoA + H+ + stearoyl-CoA => pmet_r_2157  (endoplasmic reticulum membrane)
   Genes: ELO2 [YCR034W] or ELO3 [YLR372W]

23. elongase II or III (3-oxoicosanoyl-CoA) (No1)
   0.00010288 prot_P25358 [cytoplasm] + pmet_r_2157 [endoplasmic reticulum membrane] => CO2 [endoplasmic reticulum membrane] + CoA [endoplasmic reticulum membrane] + 3-oxoicosanoyl-CoA [endoplasmic reticulum membrane]
   Genes: ELO2 [YCR034W]

24. B-ketoacyl-CoA reductase (3-hydroxyicosanoyl-CoA) (No1)
   H+ [endoplasmic reticulum membrane] + 3-oxoicosanoyl-CoA [endoplasmic reticulum membrane] + NADPH [endoplasmic reticulum membrane] + 2.3641e-06 prot_P38286 [cytoplasm] => NADP(+) [endoplasmic reticulum membrane] + 3-hydroxyicosanoyl-CoA [endoplasmic reticulum membrane]
   Genes: IFA38 [YBR159W]

25. B-hydroxyacyl-CoA dehydratase (trans-icos-2-enoyl-CoA) (No1)
   3-hydroxyicosanoyl-CoA [endoplasmic reticulum membrane] + 2.9551e-10 prot_P40857 [cytoplasm] => H2O [endoplasmic reticulum membrane] + trans-icos-2-enoyl-CoA [endoplasmic reticulum membrane]
   Genes: PHS1 [YJL097W]

26. trans-2-enoyl-CoA reductase (n-C20:0CoA) (No1)
   H+ [endoplasmic reticulum membrane] + NADPH [endoplasmic reticulum membrane] + trans-icos-2-enoyl-CoA [endoplasmic reticulum membrane] + 0.0064599 prot_Q99190 [cytoplasm] => icosanoyl-CoA [endoplasmic reticulum membrane] + NADP(+) [endoplasmic reticulum membrane]
   Genes: TSC13 [YDL015C]

27. elongase II or III (3-oxodocosanoyl-CoA) (arm)
   malonyl-CoA + H+ + icosanoyl-CoA => pmet_r_2158  (endoplasmic reticulum membrane)
   Genes: ELO2 [YCR034W] or ELO3 [YLR372W]

28. elongase II or III (3-oxodocosanoyl-CoA) (No1)
   0.00010288 prot_P25358 [cytoplasm] + pmet_r_2158 [endoplasmic reticulum membrane] => CO2 [endoplasmic reticulum membrane] + CoA [endoplasmic reticulum membrane] + 3-oxodocosanoyl-CoA [endoplasmic reticulum membrane]
   Genes: ELO2 [YCR034W]

29. B-ketoacyl-CoA reductase (3-hydroxydocosanoyl-CoA) (No1)
   H+ [endoplasmic reticulum membrane] + 3-oxodocosanoyl-CoA [endoplasmic reticulum membrane] + NADPH [endoplasmic reticulum membrane] + 2.3641e-06 prot_P38286 [cytoplasm] => NADP(+) [endoplasmic reticulum membrane] + 3-hydroxydocosanoyl-CoA [endoplasmic reticulum membrane]
   Genes: IFA38 [YBR159W]

30. B-hydroxyacyl-CoA dehydratase (trans-docos-2-enoyl-CoA) (No1)
   3-hydroxydocosanoyl-CoA [endoplasmic reticulum membrane] + 2.9551e-10 prot_P40857 [cytoplasm] => H2O [endoplasmic reticulum membrane] + trans-docos-2-enoyl-CoA [endoplasmic reticulum membrane]
   Genes: PHS1 [YJL097W]

31. trans-2-enoyl-CoA reductase (n-C22:0CoA) (No1)
   H+ [endoplasmic reticulum membrane] + NADPH [endoplasmic reticulum membrane] + trans-docos-2-enoyl-CoA [endoplasmic reticulum membrane] + 0.0064599 prot_Q99190 [cytoplasm] => docosanoyl-CoA [endoplasmic reticulum membrane] + NADP(+) [endoplasmic reticulum membrane]
   Genes: TSC13 [YDL015C]

32. elongase II or III (3-oxotetracosanoyl-CoA) (arm)
   malonyl-CoA + H+ + docosanoyl-CoA => pmet_r_2159  (endoplasmic reticulum membrane)
   Genes: ELO2 [YCR034W] or ELO3 [YLR372W]

33. elongase II or III (3-oxotetracosanoyl-CoA) (No1)
   0.00010288 prot_P25358 [cytoplasm] + pmet_r_2159 [endoplasmic reticulum membrane] => CO2 [endoplasmic reticulum membrane] + CoA [endoplasmic reticulum membrane] + 3-oxotetracosanoyl-CoA [endoplasmic reticulum membrane]
   Genes: ELO2 [YCR034W]

34. B-ketoacyl-CoA reductase (3-hydroxytetracosanoyl-CoA) (No1)
   H+ [endoplasmic reticulum membrane] + 3-oxotetracosanoyl-CoA [endoplasmic reticulum membrane] + NADPH [endoplasmic reticulum membrane] + 2.3641e-06 prot_P38286 [cytoplasm] => NADP(+) [endoplasmic reticulum membrane] + 3-hydroxytetracosanoyl-CoA [endoplasmic reticulum membrane]
   Genes: IFA38 [YBR159W]

35. B-hydroxyacyl-CoA dehydratase (trans-tetracos-2-enoyl-CoA) (No1)
   3-hydroxytetracosanoyl-CoA [endoplasmic reticulum membrane] + 2.9551e-10 prot_P40857 [cytoplasm] => H2O [endoplasmic reticulum membrane] + trans-tetracos-2-enoyl-CoA [endoplasmic reticulum membrane]
   Genes: PHS1 [YJL097W]

36. trans-2-enoyl-CoA reductase (n-C24:0CoA) (No1)
   H+ [endoplasmic reticulum membrane] + NADPH [endoplasmic reticulum membrane] + trans-tetracos-2-enoyl-CoA [endoplasmic reticulum membrane] + 0.0064599 prot_Q99190 [cytoplasm] => tetracosanoyl-CoA [endoplasmic reticulum membrane] + NADP(+) [endoplasmic reticulum membrane]
   Genes: TSC13 [YDL015C]

37. elongase III (3-oxohexacosanoyl-CoA) (No1)
   malonyl-CoA [endoplasmic reticulum membrane] + H+ [endoplasmic reticulum membrane] + tetracosanoyl-CoA [endoplasmic reticulum membrane] + 0.00010288 prot_P40319 [cytoplasm] => CO2 [endoplasmic reticulum membrane] + CoA [endoplasmic reticulum membrane] + 3-oxohexacosanoyl-CoA [endoplasmic reticulum membrane]
   Genes: ELO3 [YLR372W]

38. B-ketoacyl-CoA reductase ((S)-3-hydroxyhexacosanoyl-CoA) (No1)
   H+ [endoplasmic reticulum membrane] + 3-oxohexacosanoyl-CoA [endoplasmic reticulum membrane] + NADPH [endoplasmic reticulum membrane] + 2.3641e-06 prot_P38286 [cytoplasm] => NADP(+) [endoplasmic reticulum membrane] + (S)-3-hydroxyhexacosanoyl-CoA [endoplasmic reticulum membrane]
   Genes: IFA38 [YBR159W]

39. B-hydroxyacyl-CoA dehydratase (trans-hexacos-2-enoyl-CoA) (No1)
   (S)-3-hydroxyhexacosanoyl-CoA [endoplasmic reticulum membrane] + 2.9551e-10 prot_P40857 [cytoplasm] => H2O [endoplasmic reticulum membrane] + trans-hexacos-2-enoyl-CoA [endoplasmic reticulum membrane]
   Genes: PHS1 [YJL097W]

40. trans-2-enoyl-CoA reductase (n-C26:0CoA) (No1)
   H+ [endoplasmic reticulum membrane] + NADPH [endoplasmic reticulum membrane] + trans-hexacos-2-enoyl-CoA [endoplasmic reticulum membrane] + 0.0064599 prot_Q99190 [cytoplasm] => NADP(+) [endoplasmic reticulum membrane] + hexacosanoyl-CoA [endoplasmic reticulum membrane]
   Genes: TSC13 [YDL015C]

41. B-hydroxyacyl-CoA dehydratase (trans-hexacos-2-enoyl-CoA) (reversible) (No1)
   H2O [endoplasmic reticulum membrane] + trans-hexacos-2-enoyl-CoA [endoplasmic reticulum membrane] + 2.9551e-10 prot_P40857 [cytoplasm] => (S)-3-hydroxyhexacosanoyl-CoA [endoplasmic reticulum membrane]
   Genes: PHS1 [YJL097W]

42. elongase II or III (3-oxotetracosanoyl-CoA) (No2)
   0.00010288 prot_P40319 [cytoplasm] + pmet_r_2159 [endoplasmic reticulum membrane] => CO2 [endoplasmic reticulum membrane] + CoA [endoplasmic reticulum membrane] + 3-oxotetracosanoyl-CoA [endoplasmic reticulum membrane]
   Genes: ELO3 [YLR372W]

43. B-hydroxyacyl-CoA dehydratase (trans-docos-2-enoyl-CoA) (reversible) (No1)
   H2O [endoplasmic reticulum membrane] + trans-docos-2-enoyl-CoA [endoplasmic reticulum membrane] + 2.9551e-10 prot_P40857 [cytoplasm] => 3-hydroxydocosanoyl-CoA [endoplasmic reticulum membrane]
   Genes: PHS1 [YJL097W]

44. elongase II or III (3-oxodocosanoyl-CoA) (No2)
   0.00010288 prot_P40319 [cytoplasm] + pmet_r_2158 [endoplasmic reticulum membrane] => CO2 [endoplasmic reticulum membrane] + CoA [endoplasmic reticulum membrane] + 3-oxodocosanoyl-CoA [endoplasmic reticulum membrane]
   Genes: ELO3 [YLR372W]

45. B-hydroxyacyl-CoA dehydratase (trans-icos-2-enoyl-CoA) (reversible) (No1)
   H2O [endoplasmic reticulum membrane] + trans-icos-2-enoyl-CoA [endoplasmic reticulum membrane] + 2.9551e-10 prot_P40857 [cytoplasm] => 3-hydroxyicosanoyl-CoA [endoplasmic reticulum membrane]
   Genes: PHS1 [YJL097W]

46. elongase II or III (3-oxoicosanoyl-CoA) (No2)
   pmet_r_2157 [endoplasmic reticulum membrane] + 0.00010288 prot_P40319 [cytoplasm] => CO2 [endoplasmic reticulum membrane] + CoA [endoplasmic reticulum membrane] + 3-oxoicosanoyl-CoA [endoplasmic reticulum membrane]
   Genes: ELO3 [YLR372W]

47. B-hydroxyacyl-CoA dehydratase (trans-octadec-2-enoyl-CoA) (reversible) (No1)
   H2O [endoplasmic reticulum membrane] + trans-octadec-2-enoyl-CoA [endoplasmic reticulum membrane] + 2.9551e-10 prot_P40857 [cytoplasm] => 3-hydroxyoctadecanoyl-CoA [endoplasmic reticulum membrane]
   Genes: PHS1 [YJL097W]

48. B-hydroxyacyl-CoA dehydratase (trans-hexadec-2-enoyl-CoA) (reversible) (No1)
   H2O [endoplasmic reticulum membrane] + trans-hexadec-2-enoyl-CoA [endoplasmic reticulum membrane] + 2.9551e-10 prot_P40857 [cytoplasm] => (S)-3-hydroxypalmitoyl-CoA [endoplasmic reticulum membrane]
   Genes: PHS1 [YJL097W]

49. B-hydroxyacyl-CoA dehydratase (trans-tetradec-2-enoyl-CoA) (reversible) (No1)
   H2O [endoplasmic reticulum membrane] + trans-tetradec-2-enoyl-CoA [endoplasmic reticulum membrane] + 2.9551e-10 prot_P40857 [cytoplasm] => (S)-3-hydroxytetradecanoyl-CoA [endoplasmic reticulum membrane]
   Genes: PHS1 [YJL097W]

50. peroxisomal acyl-CoA thioesterase (4:0) (No1)
   H2O [peroxisome] + butanoyl-CoA [peroxisome] + 3.1214e-06 prot_P41903 [cytoplasm] => CoA [peroxisome] + 5 H+ [peroxisome] + butyrate [peroxisome]
   Genes: TES1 [YJR019C]

51. peroxisomal acyl-CoA thioesterase (6:0) (No1)
   H2O [peroxisome] + hexanoyl-CoA [peroxisome] + 0.023148 prot_P41903 [cytoplasm] => CoA [peroxisome] + 5 H+ [peroxisome] + hexanoate [peroxisome]
   Genes: TES1 [YJR019C]

52. peroxisomal acyl-CoA thioesterase (16:1) (No1)
   H2O [peroxisome] + palmitoleoyl-CoA(4-) [peroxisome] + 3.1214e-06 prot_P41903 [cytoplasm] => CoA [peroxisome] + H+ [peroxisome] + palmitoleate [peroxisome]
   Genes: TES1 [YJR019C]

53. peroxisomal acyl-CoA thioesterase (18:1) (No1)
   H2O [peroxisome] + oleoyl-CoA [peroxisome] + 3.1214e-06 prot_P41903 [cytoplasm] => CoA [peroxisome] + H+ [peroxisome] + oleate [peroxisome]
   Genes: TES1 [YJR019C]

Genes: TES1, ETR1, ELO1, ELO2, ELO3, IFA38, PHS1, TSC13

Subsystem: Fatty acid elongation